Fructilactobacillus sanfranciscensis UH009_14
=============================================

Carbohydrate-active enzymes of this genome, by CAZy family (locus or protein name [GenBank protein]).
Taxonomy ID: 1625
Lineage: cellular organisms; Bacteria; Bacillati; Bacillota; Bacilli; Lactobacillales; Lactobacillaceae; Fructilactobacillus
Glycoside Hydrolases (GH) in 10 proteins; GlycosylTransferases (GT) in 18 proteins; Carbohydrate-Binding Modules (CBM) in 3 proteins

GH13 (2): FSUH00914_FSANFRANCISCENSIS_UH009_14_00535 (MalL) (fragment) [CAN9050746.1]; FSUH00914_FSANFRANCISCENSIS_UH009_14_00534 (TreC) (fragment) [CAN9050742.1]
GH25 (1): FSUH00914_FSANFRANCISCENSIS_UH009_14_01046 [CAN9052394.1]
GH53 (1): FSUH00914_FSANFRANCISCENSIS_UH009_14_00068 [CAN9049014.1]
GH65 (1): FSUH00914_FSANFRANCISCENSIS_UH009_14_00113 (MalP) [CAN9049156.1]
GH73 (4): FSUH00914_FSANFRANCISCENSIS_UH009_14_01194 [CAN9052924.1]; FSUH00914_FSANFRANCISCENSIS_UH009_14_00192 [CAN9049466.1]; FSUH00914_FSANFRANCISCENSIS_UH009_14_01069 (LytG) [CAN9052472.1]; FSUH00914_FSANFRANCISCENSIS_UH009_14_01220 [CAN9053019.1]
GH104 (1): FSUH00914_FSANFRANCISCENSIS_UH009_14_01391 [CAN9053725.1]
GT2 (3): FSUH00914_FSANFRANCISCENSIS_UH009_14_01240 (EpsH) [CAN9053086.1]; FSUH00914_FSANFRANCISCENSIS_UH009_14_01039 (YfdH) [CAN9052374.1]; FSUH00914_FSANFRANCISCENSIS_UH009_14_01243 [CAN9053097.1]
GT4 (4): FSUH00914_FSANFRANCISCENSIS_UH009_14_01020 (CpoA) [CAN9052303.1]; FSUH00914_FSANFRANCISCENSIS_UH009_14_01239 (RfaB) [CAN9053083.1]; FSUH00914_FSANFRANCISCENSIS_UH009_14_01021 [CAN9052307.1]; FSUH00914_FSANFRANCISCENSIS_UH009_14_01257 (fragment) [CAN9053153.1]
GT14 (2): FSUH00914_FSANFRANCISCENSIS_UH009_14_01237 (fragment) [CAN9053077.1]; FSUH00914_FSANFRANCISCENSIS_UH009_14_01234 (fragment) [CAN9053067.1]
GT28 (1): FSUH00914_FSANFRANCISCENSIS_UH009_14_00974 (MurG) [CAN9052219.1]
GT51 (2): FSUH00914_FSANFRANCISCENSIS_UH009_14_00553 (PbpF) [CAN9050813.1]; FSUH00914_FSANFRANCISCENSIS_UH009_14_00666 (PonA) [CAN9051183.1]
GT111 (3): FSUH00914_FSANFRANCISCENSIS_UH009_14_01258 [CAN9053157.1]; FSUH00914_FSANFRANCISCENSIS_UH009_14_01245 (fragment) [CAN9053105.1]; FSUH00914_FSANFRANCISCENSIS_UH009_14_01244 (fragment) [CAN9053101.1]
GT119 (2): FSUH00914_FSANFRANCISCENSIS_UH009_14_00897 (RodA) [CAN9051924.1]; FSUH00914_FSANFRANCISCENSIS_UH009_14_00946 (FtsW) [CAN9052114.1]
GT125 (1): FSUH00914_FSANFRANCISCENSIS_UH009_14_01246 [CAN9053109.1]
CBM50 (3): FSUH00914_FSANFRANCISCENSIS_UH009_14_00812 [CAN9051658.1]; FSUH00914_FSANFRANCISCENSIS_UH009_14_01264 [CAN9053181.1]; FSUH00914_FSANFRANCISCENSIS_UH009_14_00710 [CAN9051315.1]